Organism: Aurantiacibacter atlanticus. Proteins placed by automatic annotation (unreviewed entries).

Sub-pathway: isocitrate from oxaloacetate
Step 1 of 2: citrate synthase (unknown stereospecificity) (EC 2.3.3.16); citrate (Si)-synthase (EC 2.3.3.1). Genes: CP97_09605 (A0A0H4VD18)
  oxaloacetate + acetyl-CoA + H2O = citrate + CoA + H(+) [RHEA:16845]
Step 2 of 2: aconitate hydratase (EC 4.2.1.3); 2-methylisocitrate dehydratase (EC 4.2.1.99). Genes: CP97_04270 (A0A0H4VAB7)
  citrate = D-threo-isocitrate [RHEA:10336]
  (2S,3R)-3-hydroxybutane-1,2,3-tricarboxylate = 2-methyl-cis-aconitate + H2O [RHEA:17941]

Sub-pathway: succinate from succinyl-CoA (ligase route)
Step 1 of 1: succinate--CoA ligase (ADP-forming) (EC 6.2.1.5); succinate--CoA ligase (GDP-forming) (EC 6.2.1.4). Genes: sucD (CP97_07300, A0A0H4VGC2)
  succinate + ATP + CoA = succinyl-CoA + ADP + phosphate [RHEA:17661]
  GTP + succinate + CoA = succinyl-CoA + GDP + phosphate [RHEA:22120]
Step 1 of 1: succinate--CoA ligase (ADP-forming) (EC 6.2.1.5); succinate--CoA ligase (GDP-forming) (EC 6.2.1.4); malate--CoA ligase (EC 6.2.1.9). Genes: sucC (CP97_02455, A0A0H4V9F9)
  succinate + ATP + CoA = succinyl-CoA + ADP + phosphate [RHEA:17661]
  GTP + succinate + CoA = succinyl-CoA + GDP + phosphate [RHEA:22120]
  (S)-malate + ATP + CoA = (S)-malyl-CoA + ADP + phosphate [RHEA:26193]

Sub-pathway: fumarate from succinate (eukaryal route)
Step 1 of 1: succinate dehydrogenase (EC 1.3.5.1). Genes: CP97_08020 (A0A0H4VC45), CP97_09410 (A0A0H4VCY8)
  a quinone + succinate = fumarate + a quinol [RHEA:40523]

Sub-pathway: (S)-malate from fumarate
Step 1 of 1: fumarate hydratase (EC 4.2.1.2). Genes: fumC (CP97_14923, A0A161IAB1)
  (S)-malate = fumarate + H2O [RHEA:12460]

Not placed at a step:
Other members. Genes: CP97_08015 (A0A0H4VK83)

Pathway: tricarboxylic acid cycle (carbohydrate metabolism) in Aurantiacibacter atlanticus.
